Lipoprotein biosynthesis (signal peptide cleavage) in Clostridium thermopalmarium DSM 5974

Class: Protein modification. Proteins placed by automatic annotation (unreviewed entries).

Other members. Genes: lspA (CPAL_07240, A0A2T0AWT1)
